A KEGG organism pathway
Organism: Agromyces soli (Prokaryotes > Bacteria > Actinomycetota > Agromyces)
Projected from a reference pathway through KEGG orthologs, so not all of it need apply to this organism.

[Interactions and regulation (reference wiring, genes placed by orthology)]
MTP13_03995 [penP] inhibits beta-Lactam antibiotics.
beta-Lactam antibiotics inhibits MTP13_15230 [ftsI].
beta-Lactam antibiotics indirectly activates MTP13_11375 [oppA] group (MTP13_11375 [oppA], MTP13_11380 [oppB], MTP13_11385 [oppC], MTP13_02085 [oppD], MTP13_08060 [oppD], MTP13_11390 [oppF], MTP13_08065 [oppF]).
beta-Lactam antibiotics activates MTP13_15095 [blaR1].
MTP13_11375 [oppA] group indirectly activates MTP13_09795 [nagZ]/MTP13_14040 [nagZ].

[Genes]
MTP13_09795: hypothetical protein [K01207; EC 3.2.1.52]
MTP13_14040: glycoside hydrolase family 3 protein [K01207; EC 3.2.1.52]
MTP13_11375: ABC transporter substrate-binding protein [K15580]
MTP13_11380: ABC transporter permease [K15581]
MTP13_11385: ABC transporter permease [K15582]
MTP13_02085: ABC transporter ATP-binding protein [K15583]
MTP13_08060: ABC transporter ATP-binding protein [K15583]
MTP13_11390: ABC transporter ATP-binding protein [K10823, K15583]
MTP13_08065: ATP-binding cassette domain-containing protein [K10823]
MTP13_15095: M56 family metallopeptidase [K02172]
MTP13_03995: class A beta-lactamase-related serine hydrolase [K17836; EC 3.5.2.6]
MTP13_15230: penicillin-binding protein 2 [K03587; EC 3.4.16.4]

This pathway is beta-Lactam resistance - Agromyces soli.
KEGG pathway asoi01501
Class: Human Diseases > Drug resistance: antimicrobial
